Organism: Streptococcus intermedius B196. Proteins placed by automatic annotation (unreviewed entries).

Sub-pathway: S-adenosyl-L-methionine from L-methionine
Step 1 of 1: methionine adenosyltransferase (EC 2.5.1.6). Genes: metK (SIR_0727, T1ZDZ1)
  L-methionine + ATP + H2O = S-adenosyl-L-methionine + phosphate + diphosphate [RHEA:21080]

Pathway: S-adenosyl-L-methionine biosynthesis (amino-acid biosynthesis) in Streptococcus intermedius B196.
